Reversal of alkylation damage by DNA dioxygenases

Organism: Sus scrofa
Source: Reactome R-SSC-73943; GO: DNA alkylation repair (GO:0006307)

Inferred computationally, by protein orthology, from the curated human pathway; names of forms and residue numbers follow that pathway's proteins.

Evidence (PubMed): 12486230, 12226667, 15040447

Parent pathway: DNA Damage Reversal

Steps:

(1) RNA demethylases demethylate N6-methyladenosine RNA
Equation: 2OG + Fe2+ + N6-methyladenosine => adenosine + CO2 + SUCCA + CH2O
Compartment: nucleoplasm
Enzyme or catalyst: RNA demethylases, oxidative RNA demethylase activity
Where:
  2OG = 2-oxoglutarate(2-)
  SUCCA = succinate(2-)
  CH2O = formaldehyde
  RNA demethylases = any of ALKBH5:Fe2+, FTO:Fe2+
  ALKBH5:Fe2+ = complex of Fe2+, ALKBH5
  FTO:Fe2+ = complex of FTO, Fe2+
Evidence (PubMed): 24627050, 26788058, 24616105, 17496892, 20376003, 23177736, 22002720, 24778178, 17434869

Participating genes (2): ALKBH5, FTO